L-tyrosine biosynthesis in Microterricola gilva

Class: Amino-acid biosynthesis. Proteins placed by automatic annotation (unreviewed entries).

Sub-pathway: (4-hydroxyphenyl)pyruvate from prephenate (NAD(+) route)
Step 1 of 1: prephenate dehydrogenase (EC 1.3.1.12). Genes: EV379_2007 (A0A4Q8AM57)
  prephenate + NAD(+) = 3-(4-hydroxyphenyl)pyruvate + CO2 + NADH [RHEA:13869]
